EMBL GEMs Legionella geestiana ATCC 49504: Inorganic Ion Transport and Metabolism
Organism: Legionella geestiana ATCC 49504
20 reactions and 9 genes.
The model file names no subsystems; reactions are grouped by the subsystem or pathway that their identifiers have in BiGG, VMH, KEGG or MetaCyc, so a group may be only a fragment of its pathway.

1. Calcium / sodium antiporter (1:1) (CAt6pp)
   Calcium [cytosol] + Sodium [periplasm] ⇌ Sodium [cytosol] + Calcium [periplasm]

2. Chloride transport out via proton antiport (2:1) (periplasm) (CLt3_2pp)
   H+ [cytosol] + 2 Chloride [periplasm] → 2 Chloride [cytosol] + H+ [periplasm]
   Genes: WP_028386551.1

3. Cobalt (Co+2) transport out via proton antiport (periplasm) (COBALT2t3pp)
   Co2+ [cytosol] + H+ [periplasm] → H+ [cytosol] + Co2+ [periplasm]
   Genes: WP_028387321.1

4. Copper transport in via permease (no H+) (CU2tpp)
   Cu2+ [periplasm] → Cu2+ [cytosol]

5. Iron (II) transport via ABC system (periplasm) (FE2abcpp)
   ATP [cytosol] + H2O [cytosol] + Fe2+ [periplasm] → ADP [cytosol] + Fe2+ [cytosol] + H+ [cytosol] + Phosphate [cytosol]
   Genes: WP_051550817.1

6. Manganese (Mn+2) transport out via proton antiport (periplasm) (MN2t3pp)
   Mn2+ [cytosol] + H+ [periplasm] → H+ [cytosol] + Mn2+ [periplasm]
   Genes: WP_028387321.1

7. Sodium transport out via proton antiport (cytoplasm to periplasm) (NAt3pp)
   Sodium [cytosol] + H+ [periplasm] → H+ [cytosol] + Sodium [periplasm]
   Genes: WP_028385736.1 or WP_028387502.1

8. Ammonia reversible transport (periplasm) (NH4tpp)
   Ammonium [periplasm] ⇌ Ammonium [cytosol]
   Genes: none (spontaneous)

9. Nickle (Ni+2) transport out via proton antiport (periplasm) (NI2t3pp)
   Nickel [cytosol] + H+ [periplasm] → H+ [cytosol] + Nickel [periplasm]
   Genes: WP_028387321.1

10. Nitrate transport in via nitrite antiport (periplasm) (NO3t7pp)
   Nitrite [cytosol] + Nitrate [periplasm] → Nitrate [cytosol] + Nitrite [periplasm]

11. Phosphate reversible transport via symport (periplasm) (PIt2rpp)
   H+ [periplasm] + Phosphate [periplasm] ⇌ H+ [cytosol] + Phosphate [cytosol]
   Genes: WP_028386822.1

12. Salmochelin S4 Fe III transport via ABC system periplasm (SALCHS4FEabcpp)
   ATP [cytosol] + H2O [cytosol] + Salmochelin-S4-Fe-III [periplasm] → ADP [cytosol] + H+ [cytosol] + Phosphate [cytosol] + Salmochelin-S4-Fe-III [cytosol]

13. Salmochelin S4 Fe III reduction Fe III unloading (SALCHS4FER2)
   Reduced FMN + 2 Salmochelin-S4-Fe-III → 2 Fe2+ + FMN + 2 H+ + 2 Salmochelin-S4  (cytosol)

14. Salmochelin S4 transport secretion periplasm (SALCHS4tex)
   H+ [periplasm] + Salmochelin-S4 [periplasm] → H+ [cytosol] + Salmochelin-S4 [extracellular space]

15. Sulfate transport in via proton symport (periplasm to cytoplasm) (SO4t2pp)
   H+ [periplasm] + Sulfate [periplasm] → H+ [cytosol] + Sulfate [cytosol]
   Genes: WP_051550966.1

16. Zinc (Zn+2) transport out via proton antiport (periplasm) (ZN2t3pp)
   Zinc [cytosol] + H+ [periplasm] → H+ [cytosol] + Zinc [periplasm]
   Genes: WP_028387321.1

17. Cadmium (Cd+2) transport out via proton antiport (periplasm) (CD2t3pp)
   Cadmium [cytosol] + H+ [periplasm] → H+ [cytosol] + Cadmium [periplasm]
   Genes: WP_028387321.1

18. Cadmium (+2) transport in via permease (no H+) (CD2tpp)
   Cadmium [periplasm] → Cadmium [cytosol]

19. Potassium transport in via proton symport (periplasm) (Kt2pp)
   H+ [periplasm] + Potassium [periplasm] → H+ [cytosol] + Potassium [cytosol]
   Genes: WP_028386795.1

20. Potassium transport out via proton antiport (periplasm) (Kt3pp)
   Potassium [cytosol] + H+ [periplasm] → H+ [cytosol] + Potassium [periplasm]
   Genes: WP_028387502.1 or WP_081776774.1